A KEGG organism pathway
Organism: Lentilactobacillus curieae (Prokaryotes > Bacteria > Bacilli > Lentilactobacillus)
Genes are placed on KEGG's reference pathway by orthology. The organism may not use every step.

[Reaction sequence 1]
(1) D-Galactose <=> alpha-D-Galactose (R10619, EC 5.1.3.3). Catalysed by aldose 1-epimerase: PL11_004920.
(2) alpha-D-Galactose => alpha-D-Galactose 1-phosphate. ATP + alpha-D-Galactose <=> ADP + alpha-D-Galactose 1-phosphate (R01092, EC 2.7.1.6). Catalysed by galactokinase: PL11_007680.
(3) alpha-D-Galactose 1-phosphate + UDP-glucose <=> UDP-alpha-D-galactose + D-Glucose 1-phosphate. UDP-glucose + alpha-D-Galactose 1-phosphate <=> D-Glucose 1-phosphate + UDP-alpha-D-galactose (R00955, EC 2.7.7.12). Catalysed by UDPglucose--hexose-1-phosphate uridylyltransferase: PL11_007690.
(4) UDP-alpha-D-galactose <=> UDP-glucose. UDP-glucose <=> UDP-alpha-D-galactose (R00291, EC 5.1.3.2). Catalysed by UDP-glucose 4-epimerase: PL11_007685.

[Further reactions]
D-Tagatose 1,6-bisphosphate <=> Glycerone phosphate + D-Glyceraldehyde 3-phosphate (R01069, EC 4.1.2.40). Catalysed by tagatose 1,6-diphosphate aldolase: PL11_006380.
Galactitol => Galactitol 1-phosphate. Galactitol + Protein N(pi)-phospho-L-histidine <=> Galactitol 1-phosphate + Protein histidine (R05570, EC 2.7.1.200). Catalysed by galactitol PTS system EIIC component: PL11_002875.
D-Galactose <=> D-Tagatose (R13545, EC 5.3.1.4). Catalysed by L-arabinose isomerase: PL11_004930.
Lactose => alpha-D-Glucose + D-Galactose. Lactose + H2O <=> alpha-D-Glucose + D-Galactose (R01678, EC 3.2.1.23). Catalysed by beta-galactosidase: PL11_002805, PL11_002810.
alpha-D-Glucose <=> alpha-D-Glucose 6-phosphate. ATP + alpha-D-Glucose <=> ADP + alpha-D-Glucose 6-phosphate (R01786, EC 2.7.1.2). Catalysed by glucokinase: PL11_008660.
Galactan => D-Galactose. Galactan + H2O <=> D-Galactose + Galactan (R01105, EC 3.2.1.23). Catalysed by beta-galactosidase: PL11_002805, PL11_002810.
alpha-D-Galactosyl-(1->3)-1D-myo-inositol <=> D-Galactose + myo-Inositol. alpha-D-Galactosyl-(1->3)-1D-myo-inositol + H2O <=> myo-Inositol + D-Galactose (R01194, EC 3.2.1.22). Catalysed by alpha-galactosidase: PL11_001160, PL11_005520.
Raffinose => Sucrose. Raffinose + H2O <=> D-Galactose + Sucrose (R01103, EC 3.2.1.22). Catalysed by alpha-galactosidase: PL11_001160, PL11_005520.
Sucrose => D-Glucose + D-Fructose. Sucrose + H2O <=> D-Fructose + D-Glucose (R00801, EC 3.2.1.10, 3.2.1.20). Catalysed by oligo-1,6-glucosidase: PL11_003110; alpha-glucosidase: PL11_003305.
Melibiose => D-Galactose + D-Glucose. Melibiose + H2O <=> D-Galactose + D-Glucose (R01101, EC 3.2.1.22). Catalysed by alpha-galactosidase: PL11_001160, PL11_005520.
Stachyose => D-Galactose + Raffinose. Stachyose + H2O <=> Raffinose + D-Galactose (R03634, EC 3.2.1.22). Catalysed by alpha-galactosidase: PL11_001160, PL11_005520.
D-Gal alpha 1->6D-Gal alpha 1->6D-Glucose => Melibiose + D-Galactose. D-Gal alpha 1->6D-Gal alpha 1->6D-Glucose + H2O <=> D-Galactose + Melibiose (R05549, EC 3.2.1.22). Catalysed by alpha-galactosidase: PL11_001160, PL11_005520.
D-Glucose 1-phosphate <=> UDP-glucose. UTP + D-Glucose 1-phosphate <=> Diphosphate + UDP-glucose (R00289, EC 2.7.7.9). Catalysed by UTP--glucose-1-phosphate uridylyltransferase: PL11_007935.
D-Glucose 1-phosphate <=> alpha-D-Glucose 6-phosphate (R00959, EC 5.4.2.2). Catalysed by phosphoglucomutase: PL11_004980.
3-beta-D-Galactosyl-sn-glycerol <=> Glycerol + D-Galactose. 3-beta-D-Galactosyl-sn-glycerol + H2O <=> D-Galactose + Glycerol (R01104, EC 3.2.1.22). Catalysed by alpha-galactosidase: PL11_001160, PL11_005520.
Epimelibiose <=> D-Mannose + D-Galactose. Epimelibiose + H2O <=> D-Mannose + D-Galactose (R01329, EC 3.2.1.22). Catalysed by alpha-galactosidase: PL11_001160, PL11_005520.
Melibiitol <=> D-Sorbitol + D-Galactose. Melibiitol + H2O <=> D-Sorbitol + D-Galactose (R02926, EC 3.2.1.22). Catalysed by alpha-galactosidase: PL11_001160, PL11_005520.

The pathway described above: Galactose metabolism - Lentilactobacillus curieae
KEGG pathway lcu00052
Class: Metabolism > Carbohydrate metabolism

[Modules complete in this genome]
Galactose degradation, Leloir pathway, galactose => alpha-D-glucose-1P (M00632)
UDP-Gal biosynthesis, Gal => UDP-Gal (M00554)
